Organism: Botrytis hyacinthi. Proteins placed by automatic annotation (unreviewed entries).

Sub-pathway: 3,4-dihydroxybenzoate from 3-dehydroquinate
Step 1 of 2: 3-dehydroquinate dehydratase (EC 4.2.1.10). Genes: qutE (BHYA_0195g00230, A0A4Z1GGC8)
  3-dehydroquinate = 3-dehydroshikimate + H2O [RHEA:21096]

Pathway: 3,4-dihydroxybenzoate biosynthesis (aromatic compound metabolism) in Botrytis hyacinthi.
